NAD(+) biosynthesis in Roseobacter litoralis Och 149

Class: Cofactor biosynthesis. Proteins placed by automatic annotation (unreviewed entries).

Sub-pathway: iminoaspartate from L-aspartate (dehydrogenase route)
Step 1 of 1: aspartate dehydrogenase (EC 1.4.1.21). Genes: nadX (RLO149_c008210, F7ZLI8)
  L-aspartate + NAD(+) + H2O = oxaloacetate + NH4(+) + NADH + H(+) [RHEA:11788]
  L-aspartate + NADP(+) + H2O = oxaloacetate + NH4(+) + NADPH + H(+) [RHEA:11784]

Sub-pathway: nicotinate D-ribonucleotide from nicotinate
Step 1 of 1: nicotinate phosphoribosyltransferase (EC 6.3.4.21). Genes: pncB (RLO149_c037100, F7ZBP2)
  5-phospho-alpha-D-ribose 1-diphosphate + nicotinate + ATP + H2O = nicotinate beta-D-ribonucleotide + ADP + phosphate + diphosphate [RHEA:36163]

Sub-pathway: quinolinate from L-kynurenine
Step 2 of 3: kynureninase (EC 3.7.1.3). Genes: kynU (RLO149_c008190, F7ZLI6)
  3-hydroxy-L-kynurenine + H2O = 3-hydroxyanthranilate + L-alanine + H(+) [RHEA:25143]
  L-kynurenine + H2O = anthranilate + L-alanine + H(+) [RHEA:16813]

Sub-pathway: nicotinate D-ribonucleotide from quinolinate
Step 1 of 1: nicotinate-nucleotide diphosphorylase (carboxylating) (EC 2.4.2.19). Genes: nadC (RLO149_c031710, F7ZJV2)
  nicotinate beta-D-ribonucleotide + CO2 + diphosphate = quinolinate + 5-phospho-alpha-D-ribose 1-diphosphate + 2 H(+) [RHEA:12733]

Sub-pathway: deamido-NAD(+) from nicotinate D-ribonucleotide
Step 1 of 1: nicotinate-nucleotide adenylyltransferase (EC 2.7.7.18). Genes: nadD (RLO149_c035400, F7ZAD2)
  nicotinate beta-D-ribonucleotide + ATP + H(+) = deamido-NAD(+) + diphosphate [RHEA:22860]

Sub-pathway: NAD(+) from deamido-NAD(+) (L-Gln route)
Step 1 of 1: NAD(+) synthase (glutamine-hydrolyzing) (EC 6.3.5.1). Genes: nadE (RLO149_c035650, F7ZAW2)
  deamido-NAD(+) + L-glutamine + ATP + H2O = L-glutamate + AMP + diphosphate + NAD(+) + H(+) [RHEA:24384]
